Iron uptake and transport in root vascular system

Organism: Brassica oleracea
Source: Plant Reactome R-BOL-9025727; GO: iron ion transport (GO:0006826)

Inferred computationally, by protein orthology, from the curated rice pathway; names of forms and residue numbers follow that pathway's proteins.

Parent pathway: Response to iron deficiency

Steps (the source gives no order; links and order are inferred where one step's product is used by another), forming a cycle whose starting point here is arbitrary:

Step 1. Fe(III)-DMA influx through YSL15 membrane transporter
Inputs: Fe(III)-DMA [extracellular region]
Outputs: Fe(III)-DMA [cytosol]
Where:
  Fe(III)-DMA = complex of 2'-deoxymugineic acid, Fe3+
Leads to: step 2

Step 2. Export of Fe(III)-DMA from xylem cell to extracellular space
Inputs: Fe(III)-DMA [cytosol]
Outputs: Fe(III)-DMA [extracellular region]
Leads to: step 1, step 3, step 4

Step 3. Fe(III)-DMA influx through YSL16 membrane transporter
Inputs: Fe(III)-DMA [extracellular region]
Outputs: Fe(III)-DMA [cytosol]
Catalysed by: Homologues of YSL15 [plasma membrane], iron chelate transmembrane transporter activity
Where:
  Homologues of YSL15 = any of LOC106302061, LOC106329295, LOC106310609, LOC106302258, LOC106319276
Leads to: step 2

Step 4. Import of Fe(III)-DMA from extracellular space to phloem cell
Inputs: Fe(III)-DMA [extracellular region]
Outputs: Fe(III)-DMA [cytosol]
Leads to: step 2

Step 5. Export of Fe(II)-NA from xylem cell to extracellular space
Inputs: Fe(II)-NA [cytosol]
Outputs: Fe(II)-NA [extracellular region]
Where:
  Fe(II)-NA = complex of nicotianamine, Fe2+
  nicotianamine = (S,S,S)-nicotianamine
Leads to: step 6

Step 6. Import of Fe(II)-NA from extracelluar space to phloem cell
Inputs: Fe(II)-NA [extracellular region]
Outputs: Fe(II)-NA [cytosol]
Catalysed by: Homologues of YSL15 [plasma membrane], iron-nicotianamine transmembrane transporter activity
Leads to: step 5

Step 7. DMA efflux mediated by TOM1
Inputs: 2'-deoxymugineic acid [cytosol]
Outputs: 2'-deoxymugineic acid [extracellular region]
Catalysed by: LOC106307327 [plasma membrane], transmembrane transporter activity

Step 8. DMA efflux mediated by TOM2
Inputs: 2'-deoxymugineic acid [cytosol]
Outputs: 2'-deoxymugineic acid [extracellular region]
Catalysed by: LOC106307327 [plasma membrane], transmembrane transporter activity

Members (6): LOC106302061, LOC106302258, LOC106307327, LOC106310609, LOC106319276, LOC106329295